A KEGG organism pathway
Organism: Dietzia timorensis (Prokaryotes > Bacteria > Actinomycetota > Dietzia)
Derived from the reference map by orthology, which does not show that the pathway is active here.

Genes
* BJL86_0038: putative peptidyl-prolyl cis-trans isomerase A [K03767; EC 5.2.1.8]

This pathway is Viral life cycle - HIV-1 - Dietzia timorensis.
KEGG pathway dtm03250
Class: Genetic Information Processing > Information processing in viruses
